# Nitrogen metabolism - Cryptococcus decagattii
KEGG pathway cdec00910
Organism: Cryptococcus decagattii (Eukaryotes > Fungi > Basidiomycetes > Tremellomycetes)
Derived from the reference map by orthology, which does not show that the pathway is active here.
Class: Metabolism > Energy metabolism

## Reactions
* Ammonia => L-Glutamine. ATP + L-Glutamate + Ammonia <=> ADP + Orthophosphate + L-Glutamine (R00253, EC 6.3.1.2). Catalysed by glutamine synthetase: IAS62_001723 (89988497), IAS62_001982 (89988756).
* L-Glutamate <=> Ammonia. L-Glutamate + NAD+ + H2O <=> 2-Oxoglutarate + Ammonia + NADH + H+ (R00243, EC 1.4.1.2). Catalysed by glutamate dehydrogenase: IAS62_006500 (89993268).
* L-Glutamate <=> Ammonia. L-Glutamate + NADP+ + H2O <=> 2-Oxoglutarate + Ammonia + NADPH + H+ (R00248, EC 1.4.1.4). Catalysed by glutamate dehydrogenase (NADP+): IAS62_001459 (89988234).
* L-Glutamine => L-Glutamate. 2 L-Glutamate + NAD+ <=> L-Glutamine + 2-Oxoglutarate + NADH + H+ (R00093, EC 1.4.1.14). Catalysed by glutamate synthase (NADH): IAS62_005369 (89992139).
* HCO3- + Cyanate => Carbamate. Cyanate + H+ + HCO3- <=> CO2 + Carbamate (R03546, EC 4.2.1.104). Catalysed by cyanate lyase: IAS62_000184 (89986960).
